One subsystem of Path2Models BMID000000142770, a genome-scale metabolic model of Francisella cf. novicida (strain Fx1): 8 reactions and 8 genes.
The model assigns no subsystems; reactions are grouped by the KEGG pathway of their KEGG reaction, so a group may be only a fragment of its pathway. Arrows are two-way because the pipeline did not curate directions.

1. R07765, EC 1.3.1.93
   H(+) + NADH(2-) + (2E)-Octadecenoyl-[acp] ⇌ Octadecanoyl-[acyl-carrier protein] + NAD(+)  (intracellular)
   Genes: FNFX1_1268

2. Acyl-[acyl-carrier-protein],hydrogen-donor:oxygen oxidoreductase, EC 1.14.19.2
   Oleoyl-[acyl-carrier protein] + 2 H2O + an oxidized electron acceptor ⇌ Octadecanoyl-[acyl-carrier protein] + AH2 + dioxygen  (intracellular)
   Genes: FNFX1_1497 or FNFX1_1603

3. steroyl-CoA,hydrogen-donor:oxygen oxidoreductase, EC 1.14.19.1
   2 H(+) + 2 ferrocytochrome b5 + stearoyl-CoA(4-) + dioxygen ⇌ 2 ferricytochrome b5 + 2 H2O + oleoyl-CoA(4-)  (intracellular)
   Genes: FNFX1_1497 or FNFX1_1603

4. R07764, EC 4.2.1.134
   H2O + (2E)-Octadecenoyl-[acp] ⇌ 3-Hydroxyoctadecanoyl-[acp]  (intracellular)
   Genes: FNFX1_1515

5. R07763, EC 1.1.1.100
   H(+) + 3-Oxostearoyl-[acp] + NADPH ⇌ 3-Hydroxyoctadecanoyl-[acp] + NADP(+)  (intracellular)
   Genes: FNFX1_1377

6. R07759, EC 1.1.1.-, 1.1.1.211, 1.1.1.330
   H(+) + 3-oxooctadecanoyl-CoA(4-) + NADPH ⇌ 3-hydroxyoctadecanoyl-CoA(4-) + NADP(+)  (intracellular)
   Genes: FNFX1_1377

7. R07762, EC 2.3.1.179, 2.3.1.199, 2.3.1.41
   CO(2) + 3-Oxostearoyl-[acp] + holo-[acyl-carrier protein] ⇌ carboxyacetyl-[acyl-carrier protein] + palmitoyl-[acyl-carrier protein]  (intracellular)
   Genes: FNFX1_1379

8. Palmitoyl-CoA hydrolase, EC 3.1.2.2, 3.1.2.22
   H2O + palmitoyl-CoA ⇌ H(+) + palmitate + CoA  (intracellular)
   Genes: FNFX1_1316 or FNFX1_1473

Genes: FNFX1_1268, FNFX1_1515, FNFX1_1379, FNFX1_1377, FNFX1_1497, FNFX1_1603, FNFX1_1316, FNFX1_1473

Subsystem: Biosynthesis of unsaturated fatty acids